Organism: Weissella oryzae SG25. Proteins placed by automatic annotation (unreviewed entries).

Sub-pathway: D-ribose 5-phosphate from D-ribulose 5-phosphate (non-oxidative stage)
Step 1 of 1: ribose-5-phosphate isomerase (EC 5.3.1.6). Genes: rpiA (WOSG25_060640, A0A069CTX2)
  aldehydo-D-ribose 5-phosphate = D-ribulose 5-phosphate [RHEA:14657]

Sub-pathway: D-ribulose 5-phosphate from D-glucose 6-phosphate (oxidative stage)
Step 1 of 3: glucose-6-phosphate dehydrogenase (NADP(+)) (EC 1.1.1.49); glucose-6-phosphate dehydrogenase [NAD(P)(+)] (EC 1.1.1.363). Genes: zwf (WOSG25_120280, A0A069D2I1)
  D-glucose 6-phosphate + NADP(+) = 6-phospho-D-glucono-1,5-lactone + NADPH + H(+) [RHEA:15841]
Step 3 of 3: phosphogluconate dehydrogenase (NADP(+)-dependent, decarboxylating) (EC 1.1.1.44). Genes: WOSG25_061190 (A0A069CU10)
  6-phospho-D-gluconate + NADP(+) = D-ribulose 5-phosphate + CO2 + NADPH [RHEA:10116]

Pathway: pentose phosphate pathway (carbohydrate degradation) in Weissella oryzae SG25.
